# Protein biosynthesis > ribosome biogenesis > rRNA biosynthesis > post-transcriptional rRNA modification > pseudouridylation > H/ACA small nucleolar ribonucleoprotein (snoRNP) rRNA pseudouridylation complex > core component Gar1

Organism: Quercus lobata
Source: MapMan bin assignment (PLAZA 5.0)

Genes assigned to this bin (1):
- LOC115951326 (H/ACA ribonucleoprotein complex, subunit Gar1/Naf1 protein)

Identifier: 17.1.1.2.2.1.2
Parent bin: Protein biosynthesis > ribosome biogenesis > rRNA biosynthesis > post-transcriptional rRNA modification > pseudouridylation > H/ACA small nucleolar ribonucleoprotein (snoRNP) rRNA pseudouridylation complex
